One subsystem of Gut microbiome atlas model msp_0965, a genome-scale metabolic model of unclassified Oscillibacter (metagenomic species pangenome msp_0965): 3 reactions.
The model file names no subsystems; reactions are grouped by the subsystem or pathway that their identifiers have in BiGG, VMH, KEGG or MetaCyc, so a group may be only a fragment of its pathway.

1. Carbonic acid hydro-lyase, EC 4.2.1.1
   H+ + H2CO3 <-> H2O + CO2  (cytosol)

2. ATP:carbamate phosphotransferase, EC 2.7.2.2
   ADP + Carbamoylphosphate -> ATP + H+ + Carbamate  (cytosol)

3. ammonium-hydroxide:NADP+ oxidoreductase, EC 1.7.1.4
   H2O + 3 NAD + NH4OH -> 3 NADH + 3 H+ + Nitrite  (cytosol)

Subsystem: Nitrogen metabolism